Organism: Neolamprologus brichardi. Proteins placed by automatic annotation (unreviewed entries).

Member: heparosan-N-sulfate-glucuronate 5-epimerase (EC 5.1.3.17). Genes: ENSNBRG00000021430.1 (A0A3Q4HW00)
  [heparosan-N-sulfate](n) = [heparan-N-sulfate](n) [RHEA:20197]
Member: [heparan sulfate]-glucosamine N-sulfotransferase (EC 2.8.2.8). Genes: ENSNBRG00000010413.1 (A0A3Q4ML49)
  alpha-D-glucosaminyl-[heparan sulfate](n) + 3'-phosphoadenylyl sulfate = N-sulfo-alpha-D-glucosaminyl-[heparan sulfate](n) + adenosine 3',5'-bisphosphate + 2 H(+) [RHEA:21980]
Other members. Genes: ENSNBRG00000014603.1 (A0A3Q4H7Y7), ENSNBRG00000018694.1 (A0A3Q4N182)

Pathway: heparin biosynthesis (glycan metabolism) in Neolamprologus brichardi.
